One subsystem of Corynebacterium-Pseudopelargi (paromita98/RECONSTRUCTION-OF-GENOME-SCALE-METABOLIC-MODEL), a genome-scale metabolic model of Corynebacterium pseudopelargi: 5 reactions and 5 genes.

reaction | equation | compartment | EC | gene rule | PMID
5-phosphoribosylamine:diphosphate phospho-alpha-D-ribosyltransferase (glutamate-amidating) | H2O + L-Glutamine + PRPP -> PPi + H+ + L-Glutamate + 5-Phosphoribosylamine | cytosol | 2.4.2.14 | NZ_CP033898_1_417958_419313 | -
5-Phospho-D-ribosylamine:glycine ligase (ADP-forming) | ATP + Glycine + 5-Phosphoribosylamine -> Phosphate + H+ + ADP + GAR | cytosol | 6.3.4.13, 6.3.1.3 | NZ_CP033898_1_385375_386628 | -
10-Formyltetrahydrofolate:5'-phosphoribosylglycinamide formyltransferase | 10-Formyltetrahydrofolate + GAR <-> H+ + Tetrahydrofolate + N-Formyl-GAR | cytosol | 2.1.2.2 | - | -
5'-Phosphoribosylformylglycinamide:L-glutamine amido-ligase (ADP-forming) | H2O + ATP + L-Glutamine + N-Formyl-GAR -> Phosphate + H+ + ADP + L-Glutamate + 5'-Phosphoribosylformylglycinamidine | cytosol | 6.3.5.3 | NZ_CP033898_1_407956_408600 and NZ_CP033898_1_408649_410895 | -
2-(Formamido)-N1-(5-phosphoribosyl)acetamidine cyclo-ligase (ADP-forming) | ATP + 5'-Phosphoribosylformylglycinamidine -> Phosphate + H+ + ADP + AIR | cytosol | 6.3.3.1 | NZ_CP033898_1_419458_420402 | -

Genes: NZ_CP033898_1_417958_419313, NZ_CP033898_1_385375_386628, NZ_CP033898_1_419458_420402, NZ_CP033898_1_407956_408600, NZ_CP033898_1_408649_410895

Subsystem: 5-aminoimidazole ribonucleotide biosynthesis I